MapMan bin: RNA processing > pre-mRNA splicing > U2-type-intron-specific major spliceosome > U2 small nuclear ribonucleoprotein particle (snRNP) > splicing factor 3A complex > component SF3A3
Species: Acer truncatum
Database: MapMan bin assignment (PLAZA 5.0)
Identifier: 16.2.1.2.3.3
Parent bin: RNA processing > pre-mRNA splicing > U2-type-intron-specific major spliceosome > U2 small nuclear ribonucleoprotein particle (snRNP) > splicing factor 3A complex

Genes assigned to this bin (1):
- Atru.chr1.153
